octanoyl-[acyl-carrier protein] biosynthesis (mitochondria, yeast)

Organism: Brassica rapa FPsc
Source: Brapa_FPscCyc table of 20180702 (computationally predicted pathway/genome database)

Identifier: PWY-7388
Synonyms: octanoyl-ACP biosynthesis (mitochondria, yeast)
Pathway class: Fatty Acid Biosynthesis
Evidence in the reference record: computational

Reactions in order:
1. ATP + acetyl-CoA + hydrogen carbonate => ADP + phosphate + malonyl-CoA + H+ (EC 6.4.1.2; ACETYL-COA-CARBOXYLTRANSFER-RXN)
   enzyme: acetyl-CoA carboxylase, encoded by Brara.A03111, Brara.B00651, Brara.C00675, Brara.C00721, Brara.C01918, Brara.E00714, Brara.E02572, Brara.F00455, Brara.F00675, Brara.H00605, Brara.I05231, Brara.J01950
2. malonyl-CoA + a soluble [acyl-carrier protein] => coenzyme A + a malonyl-[acp] (EC 2.3.1.39; MALONYL-COA-ACP-TRANSACYL-RXN)
   enzyme: malonyl-CoA-ACP transacylase, encoded by Brara.C01540, Brara.D01802, Brara.E01301
   follows step 8, 7, 3
3. an acetyl-[acp] + a malonyl-[acp] + H+ => a soluble [acyl-carrier protein] + an acetoacetyl-[acp] + CO2 (EC 2.3.1.41, 2.3.1.179; 3-OXOACYL-ACP-SYNTH-BASE-RXN)
   enzyme: acetoacetyl-[acp] synthase, encoded by Brara.B02146, Brara.F01359, Brara.G02250, Brara.G03316
4. an acetoacetyl-[acp] + NADPH + H+ => a (3R)-3-hydroxybutanoyl-[acp] + NADP+ (EC 1.1.1.100; RXN-9514)
   enzyme: 3-oxoacyl-[acyl-carrier-protein] reductase, encoded by Brara.I03782, Brara.I01135, Brara.H02770, Brara.H02074, Brara.G00233, Brara.F02524, Brara.F02521, Brara.D00416, Brara.D00415, Brara.D00412, Brara.D00410, Brara.D00409
   enzyme: acetoacetyl-[acyl-carrier protein] reductase, encoded by Brara.I03033, Brara.G00869
5. a (3R)-3-hydroxybutanoyl-[acp] => H2O + a (2E)-but-2-enoyl-[acp] (EC 4.2.1.59; 4.2.1.58-RXN)
   enzyme: (3R)-3-hydroxybutanoyl-[acyl-carrier-protein] hydratase, encoded by Brara.I04596, Brara.D01305, Brara.C00410, Brara.B00346
6. a (2E)-but-2-enoyl-[acp] + NADPH + H+ => a butanoyl-[acp] + NADP+ (EC 1.3.1.39, 1.3.1.10; RXN-9515)
   no enzyme is linked to this step in the database
7. a butanoyl-[acp] + a malonyl-[acp] + H+ => a 3-oxohexanoyl-[acp] + CO2 + a soluble [acyl-carrier protein] (EC 2.3.1.179, 2.3.1.41; RXN-9516)
   enzyme: 3-oxo-hexanoyl-[acyl-carrier protein] synthase, encoded by Brara.B02884, Brara.F03628, Brara.I01925
   follows step 2
8. a 3-oxohexanoyl-[acp] + 2 NADPH + 3 H+ + a malonyl-[acp] => a 3-oxooctanoyl-[acp] + 2 NADP+ + H2O + CO2 + a soluble [acyl-carrier protein] (RXN-14972)
   no enzyme is linked to this step in the database
   follows step 2
9. a 3-oxooctanoyl-[acp] + 2 NADPH + 2 H+ => an octanoyl-[acp] + 2 NADP+ + H2O (RXN-14973)
   no enzyme is linked to this step in the database

Genes (40): Brara.A03111, Brara.B00651, Brara.C00675, Brara.C00721, Brara.C01918, Brara.E00714, Brara.E02572, Brara.F00455, Brara.F00675, Brara.H00605, Brara.I05231, Brara.J01950, Brara.C01540, Brara.D01802, Brara.E01301, Brara.B02146, Brara.F01359, Brara.G02250, Brara.G03316, Brara.I03782, Brara.I03033, Brara.I01135, Brara.H02770, Brara.H02074, Brara.G00869, Brara.G00233, Brara.F02524, Brara.F02521, Brara.D00416, Brara.D00415, Brara.D00412, Brara.D00410, Brara.D00409, Brara.I04596, Brara.D01305, Brara.C00410, Brara.B00346, Brara.B02884, Brara.F03628, Brara.I01925
